Carbohydrate-active enzymes of one genome, by CAZy family (locus or protein name [GenBank protein]).
Glycoside Hydrolases (GH) in 5 proteins; GlycosylTransferases (GT) in 5 proteins; Carbohydrate-Binding Modules (CBM) in 7 proteins

GH23 (1): KEA57_00210 [QUK40870.1]
GH23+CBM50+CBM50 (1): KEA57_03120 [QUK40475.1]
GH57 (2): KEA57_00760 [QUK40965.1]; KEA57_01785 [QUK41137.1]
GH63 (1): KEA57_04625 [QUK40739.1]
GT26 (1): KEA57_01410 [QUK41075.1]
GT28 (1): KEA57_02610 (MurG) [QUK41280.1]
GT51 (1): KEA57_03545 [QUK40544.1]
GT119 (2): KEA57_02490 (RodA) [QUK41263.1]; KEA57_01930 (FtsW) [QUK41163.1]
CBM50 (4): KEA57_03550 [QUK41334.1]; KEA57_00800 [QUK40973.1]; KEA57_01315 [QUK41060.1]; KEA57_00205 [QUK40869.1]
CBM50+CBM50 (2): KEA57_04305 [QUK40684.1]; KEA57_02205 [QUK41214.1]

The entry described above is Treponema pallidum UAB40xi.